MapMan bin: Solute transport > carrier-mediated transport > DMT superfamily > solute transporter (NIPA)
Species: Brachypodium distachyon
Database: MapMan bin assignment (PLAZA 5.0)
Identifier: 24.2.1.4
Parent bin: Solute transport > carrier-mediated transport > DMT superfamily

Genes assigned to this bin (10):
LOC100821372, LOC100822374, LOC100823878, LOC100825387, LOC100836744, LOC100836866, LOC100838019, LOC100840997, LOC100841737, LOC100846123
